AMP biosynthesis via de novo pathway in Ophiocordyceps sinensis

Class: Purine metabolism. Proteins placed by automatic annotation (unreviewed entries).

Sub-pathway: AMP from IMP
Step 1 of 2: adenylosuccinate synthase (EC 6.3.4.4). Genes: G6O67_006586 (A0A8H4LX22)
  IMP + L-aspartate + GTP = N(6)-(1,2-dicarboxyethyl)-AMP + GDP + phosphate + 2 H(+) [RHEA:15753]
Step 2 of 2: adenylosuccinate lyase (EC 4.3.2.2). Genes: G6O67_006377 (A0A8H4PMP2)
  N(6)-(1,2-dicarboxyethyl)-AMP = fumarate + AMP [RHEA:16853]
  (2S)-2-[5-amino-1-(5-phospho-beta-D-ribosyl)imidazole-4-carboxamido]succinate = 5-amino-1-(5-phospho-beta-D-ribosyl)imidazole-4-carboxamide + fumarate [RHEA:23920]
